Organism: Gordonia jinghuaiqii. Proteins placed by automatic annotation (unreviewed entries).

Member: UDP-N-acetylglucosamine diphosphorylase (EC 2.7.7.23); glucosamine-1-phosphate N-acetyltransferase (EC 2.3.1.157). Genes: glmU (H1R19_07520, A0A7D7LTQ4)
  N-acetyl-alpha-D-glucosamine 1-phosphate + UTP + H(+) = UDP-N-acetyl-alpha-D-glucosamine + diphosphate [RHEA:13509]
  alpha-D-glucosamine 1-phosphate + acetyl-CoA = N-acetyl-alpha-D-glucosamine 1-phosphate + CoA + H(+) [RHEA:13725]

Pathway: LPS lipid A biosynthesis (bacterial outer membrane biogenesis) in Gordonia jinghuaiqii.
